Organism: Sequoiadendron giganteum
Source: MapMan bin assignment (PLAZA 5.0)

Genes assigned to this bin (2):
- SEGI_20810
- SEGI_39545

MapMan bin: Lipid metabolism > lipid degradation > phospholipase activities > phospholipase A2 activities > phospholipase A2 (pPLA2-III)
Identifier: 5.7.2.2.4
Parent bin: Lipid metabolism > lipid degradation > phospholipase activities > phospholipase A2 activities
